MapMan bin: RNA processing > RNA modification > tRNA methylation > tRNA guanosine-methyltransferase (TRM5)
Species: Medicago truncatula
Database: MapMan bin assignment (PLAZA 5.0)
Identifier: 16.5.7.10
Parent bin: RNA processing > RNA modification > tRNA methylation

Genes assigned to this bin (2):
- Medtr4g112015
- Medtr2g081230
